A KEGG organism pathway
Organism: Sinorhizobium sojae (Prokaryotes > Bacteria > Alphaproteobacteria > Sinorhizobium)
Derived from the reference map by orthology, which does not show that the pathway is active here.

Reaction sequence 1
Step 1: D-Glucose 1-phosphate => dTDP-glucose. dTTP + D-Glucose 1-phosphate <=> Diphosphate + dTDP-glucose (R02328, EC 2.7.7.24). Catalysed by glucose-1-phosphate thymidylyltransferase: SJ05684_b50110.
Step 2: dTDP-glucose => dTDP-4-oxo-6-deoxy-D-glucose. dTDP-glucose <=> dTDP-4-oxo-6-deoxy-D-glucose + H2O (R06513, EC 4.2.1.46). Catalysed by dTDP-glucose 4,6-dehydratase: SJ05684_b50090.
Step 3: dTDP-4-oxo-6-deoxy-D-glucose <=> dTDP-4-dehydro-beta-L-rhamnose (R06514, EC 5.1.3.13). Catalysed by dTDP-4-dehydrorhamnose 3,5-epimerase: SJ05684_b50100, SJ05684_c20200.
Step 4: dTDP-4-dehydro-beta-L-rhamnose => dTDP-L-rhamnose. dTDP-L-rhamnose + NADP+ <=> dTDP-4-dehydro-beta-L-rhamnose + NADPH + H+ (R02777, EC 1.1.1.133). Catalysed by dTDP-4-dehydrorhamnose reductase: SJ05684_b50080.

Reaction sequence 2
Step 1: GDP-mannose => GDP-4-dehydro-6-deoxy-D-mannose. GDP-mannose <=> GDP-4-dehydro-6-deoxy-D-mannose + H2O (R00888, EC 4.2.1.47). Catalysed by GDPmannose 4,6-dehydratase: SJ05684_a40240.
Step 2: GDP-4-dehydro-6-deoxy-D-mannose => GDP-L-fucose. GDP-L-fucose + NADP+ <=> GDP-4-dehydro-6-deoxy-D-mannose + NADPH + H+ (R05692, EC 1.1.1.271). Catalysed by GDP-L-fucose synthase: SJ05684_a40250.

Reaction sequence 3
Step 1: UDP-N-acetyl-alpha-D-glucosamine <=> UDP-N-acetyl-D-mannosamine (R00420, EC 5.1.3.14). Catalysed by UDP-N-acetylglucosamine 2-epimerase (non-hydrolysing): SJ05684_b49880.
Step 2: UDP-N-acetyl-D-mannosamine => UDP-N-acetyl-D-mannosaminouronate. UDP-N-acetyl-D-mannosamine + 2 NAD+ + H2O <=> UDP-N-acetyl-D-mannosaminouronate + 2 NADH + 2 H+ (R03317, EC 1.1.1.336). Catalysed by UDP-N-acetyl-D-mannosaminuronic acid dehydrogenase: SJ05684_b49870.

Reaction sequence 4 (genes listed for only part of it)
Step 1: D-Glucose 1-phosphate <=> CDP-glucose. CTP + D-Glucose 1-phosphate <=> Diphosphate + CDP-glucose (R00956, EC 2.7.7.33). Catalysed by glucose-1-phosphate cytidylyltransferase: SJ05684_c20180.
Step 2: CDP-glucose => CDP-4-dehydro-6-deoxy-D-glucose. CDP-glucose <=> CDP-4-dehydro-6-deoxy-D-glucose + H2O (R02426, EC 4.2.1.45). Catalysed by CDP-glucose 4,6-dehydratase: SJ05684_c20190.
Step 3: CDP-4-dehydro-6-deoxy-D-glucose => CDP-4-dehydro-3,6-dideoxy-D-glucose. Reaction R03391 or R03392. No gene is listed for this step.
Step 4: CDP-4-dehydro-3,6-dideoxy-D-glucose => CDP-3,6-dideoxy-D-glucose. Reaction R04265. No gene is listed for this step.
Step 5: CDP-3,6-dideoxy-D-glucose <=> CDP-3,6-dideoxy-D-mannose (R04266, EC 5.1.3.10). Catalysed by CDP-paratose 2-epimerase: SJ05684_b50780.

Reaction sequence 5 (genes listed for only part of it)
Step 1: D-Fructose 6-phosphate => D-Mannose 6-phosphate. Reaction R00772. No gene is listed for this step.
Step 2: D-Mannose 6-phosphate <=> D-Mannose 1-phosphate (R01818, EC 5.4.2.8). Catalysed by phosphomannomutase: SJ05684_b52770, SJ05684_a40230.
Step 3: D-Mannose 1-phosphate <=> GDP-mannose. GTP + D-Mannose 1-phosphate <=> Diphosphate + GDP-mannose (R00885, EC 2.7.7.13). Catalysed by mannose-1-phosphate guanylyltransferase: SJ05684_b52760, SJ05684_a40220.
Step 4: GDP-mannose => GDP-4-dehydro-6-deoxy-D-mannose. Reaction R00888 (SJ05684_a40240), as in step 1 of reaction sequence 2.
Step 5: GDP-4-dehydro-6-deoxy-D-mannose => GDP-4-amino-4,6-dideoxy-alpha-D-mannose. GDP-4-amino-4,6-dideoxy-alpha-D-mannose + 2-Oxoglutarate <=> GDP-4-dehydro-6-deoxy-D-mannose + L-Glutamate (R10460, EC 2.6.1.102). Catalysed by perosamine synthetase: SJ05684_b50060.

Further reactions
- UDP-glucose => UDP-glucuronate. UDP-glucose + H2O + 2 NAD+ <=> UDP-glucuronate + 2 NADH + 2 H+ (R00286, EC 1.1.1.22). Catalysed by UDPglucose 6-dehydrogenase: SJ05684_c07200.
- UDP-N-acetyl-alpha-D-glucosamine => UDP-N-acetyl-2-amino-2-deoxy-D-glucuronate. UDP-N-acetyl-alpha-D-glucosamine + 2 NAD+ + H2O <=> UDP-N-acetyl-2-amino-2-deoxy-D-glucuronate + 2 NADH + 2 H+ (R00421, EC 1.1.1.136). Catalysed by UDP-N-acetyl-D-glucosamine dehydrogenase: SJ05684_b46360.
- D-Glucose 1-phosphate <=> UDP-glucose. UTP + D-Glucose 1-phosphate <=> Diphosphate + UDP-glucose (R00289, EC 2.7.7.9). Catalysed by UTP--glucose-1-phosphate uridylyltransferase: SJ05684_b48250, SJ05684_c28320.
- N-Acetyl-alpha-D-glucosamine 1-phosphate => UDP-N-acetyl-alpha-D-glucosamine. UTP + N-Acetyl-alpha-D-glucosamine 1-phosphate <=> Diphosphate + UDP-N-acetyl-alpha-D-glucosamine (R00416, EC 2.7.7.23). Catalysed by bifunctional UDP-N-acetylglucosamine pyrophosphorylase / glucosamine-1-phosphate N-acetyltransferase: SJ05684_c14590.

Other genes on the map
- SJ05684_b48380: UDP-glucose 4-epimerase [K01784; EC 5.1.3.2]
- SJ05684_b50050: UDP-glucose 4-epimerase [K01784; EC 5.1.3.2]
- SJ05684_c01670: UDP-glucose 4-epimerase [K01784; EC 5.1.3.2]
- SJ05684_c36890: UDP-glucose 4-epimerase [K01784; EC 5.1.3.2]
- SJ05684_c29880: UDP-galactopyranose mutase [K01854; EC 5.4.99.9]
- SJ05684_c07210: UDP-glucuronate 5'-epimerase [K08679; EC 5.1.3.6]

The pathway described above: O-Antigen nucleotide sugar biosynthesis - Sinorhizobium sojae
KEGG pathway esj00541
Class: Metabolism > Glycan biosynthesis and metabolism

Modules complete in this genome
- dTDP-L-Rha biosynthesis, Glc-1P => dTDP-L-Rha (M00793)
- GDP-L-Fuc biosynthesis, GDP-Man => GDP-L-Fuc (M01016)
- UDP-ManNAcA biosynthesis, UDP-GlcNAc => UDP-ManNAcA (M01014)
